beta-Alanine metabolism - Mycobacterium marinum M
KEGG pathway mmi00410
Organism: Mycobacterium marinum M (Prokaryotes > Bacteria > Actinomycetota > Mycobacterium)
Derived from the reference map by orthology, which does not show that the pathway is active here.
Class: Metabolism > Metabolism of other amino acids

[Reactions]
- Propanoyl-CoA <=> Propenoyl-CoA. Propanoyl-CoA + Oxygen <=> Propenoyl-CoA + Hydrogen peroxide (R12356, EC 1.3.3.6). Catalysed by acyl-CoA oxidase: MMAR_3631.
- Propenoyl-CoA <=> 3-Hydroxypropionyl-CoA. 3-Hydroxypropionyl-CoA <=> Propenoyl-CoA + H2O (R03045, EC 4.2.1.17). Catalysed by enoyl-CoA hydratase: echA17 (MMAR_1662), echA12 (MMAR_2278), echA8 (MMAR_4396); 3-hydroxyacyl-CoA dehydrogenase / enoyl-CoA hydratase / 3-hydroxybutyryl-CoA epimerase: fadB (MMAR_4676).
- 3-Oxopropanoate => Acetyl-CoA. 3-Oxopropanoate + CoA + NAD+ <=> Acetyl-CoA + CO2 + NADH + H+ (R00705, EC 1.2.1.18, 1.2.1.27). Catalysed by malonate-semialdehyde dehydrogenase (acetylating) / methylmalonate-semialdehyde dehydrogenase: mmsA (MMAR_1079).
- 3-Oxopropanoate => Acetyl-CoA. 3-Oxopropanoate + CoA + NADP+ <=> Acetyl-CoA + CO2 + NADPH + H+ (R00706, EC 1.2.1.18). Catalysed by malonate-semialdehyde dehydrogenase (acetylating) / methylmalonate-semialdehyde dehydrogenase: mmsA.
- beta-Alanine <=> 3-Oxopropanoate. beta-Alanine + 2-Oxoglutarate <=> 3-Oxopropanoate + L-Glutamate (R00908, EC 2.6.1.19). Catalysed by 4-aminobutyrate aminotransferase / (S)-3-amino-2-methylpropionate transaminase / 5-aminovalerate transaminase: gabT (MMAR_2118).
- beta-Alanine => Pantothenate. ATP + (R)-Pantoate + beta-Alanine <=> AMP + Diphosphate + Pantothenate (R02473, EC 6.3.2.1). Catalysed by pantoate--beta-alanine ligase: panC (MMAR_5105).
- L-Aspartate => beta-Alanine. L-Aspartate <=> beta-Alanine + CO2 (R00489, EC 4.1.1.11, 4.1.1.15). Catalysed by aspartate 1-decarboxylase: panD_1 (MMAR_0693), panD_2 (MMAR_3177), panD (MMAR_5104); glutamate decarboxylase: gadB (MMAR_1118).
- Spermine => Spermidine + 3-Aminopropanal. Spermine + Oxygen + H2O <=> Spermidine + 3-Aminopropanal + Hydrogen peroxide (R09076, EC 1.5.3.17). Catalysed by polyamine oxidase: MMAR_1387.
- 3-Aminopropanal => beta-Alanine. 3-Aminopropanal + NAD+ + H2O <=> beta-Alanine + NADH + H+ (R00904, EC 1.2.1.3). Catalysed by aldehyde dehydrogenase (NAD+): MMAR_0359, MMAR_0472, MMAR_2875, MMAR_3965, aldA_1 (MMAR_4246), aldA_2 (MMAR_4322), MMAR_4714, aldA (MMAR_4928).
- 4-Aminobutyraldehyde => 4-Aminobutanoate. 4-Aminobutyraldehyde + NAD+ + H2O <=> 4-Aminobutanoate + NADH + H+ (R02549, EC 1.2.1.3). Catalysed by aldehyde dehydrogenase (NAD+): MMAR_0359, MMAR_0472, MMAR_2875, MMAR_3965, aldA_1, aldA_2, MMAR_4714, aldA.
- 1,3-Diaminopropane => 3-Aminopropanal. 1,3-Diaminopropane + Oxygen + H2O <=> 3-Aminopropanal + Ammonia + Hydrogen peroxide (R03139, EC 1.4.3.21). Catalysed by primary-amine oxidase: maoX (MMAR_2608).
- Spermidine => 3-Aminopropanal. Spermidine + Oxygen + H2O <=> Putrescine + 3-Aminopropanal + Hydrogen peroxide (R09077, EC 1.5.3.17). Catalysed by polyamine oxidase: MMAR_1387.

[Compounds on the reference map, across all species]
Acetyl-CoA; L-Aspartate; Malonyl-CoA; beta-Alanine; Propanoyl-CoA; Uracil; L-Histidine; 3-Oxopropanoate; Spermidine; 4-Aminobutanoate; Malonate; Carnosine; 5,6-Dihydrouracil; 4-Aminobutyraldehyde; Spermine; Propynoate; Pantothenate; Propenoyl-CoA; 1,3-Diaminopropane; 3-Hydroxypropanoate; N-Acetyl-beta-alanine; beta-Alanyl-N(pi)-methyl-L-histidine; beta-Alanyl-CoA; 3-Ureidopropionate; D-4'-Phosphopantothenate; Quinolinate; beta-Alanyl-L-arginine; beta-Alanyl-L-lysine; 3-Aminopropanal; 3-Hydroxypropionyl-CoA; beta-Nitropropanoate; 3-Aminopropiononitrile

[Related pathways]
- Fatty acid biosynthesis; Pyrimidine metabolism; Alanine, aspartate and glutamate metabolism; Arginine and proline metabolism; Cyanoamino acid metabolism; Propanoate metabolism; Pantothenate and CoA biosynthesis
